CTP biosynthesis via de novo pathway in Acidocella aromatica

Class: Pyrimidine metabolism. Proteins placed by automatic annotation (unreviewed entries).

Sub-pathway: UDP from UMP (UMPK route)
Step 1 of 1: UMP kinase (EC 2.7.4.22). Genes: pyrH (HNP71_000560, A0A840VPU7)
  UMP + ATP = UDP + ADP [RHEA:24400]

Sub-pathway: CTP from UDP
Step 2 of 2: CTP synthase (glutamine hydrolyzing) (EC 6.3.4.2). Genes: pyrG (HNP71_001047, A0A840VAR1)
  UTP + L-glutamine + ATP + H2O = CTP + L-glutamate + ADP + phosphate + 2 H(+) [RHEA:26426]
  UTP + NH4(+) + ATP = CTP + ADP + phosphate + 2 H(+) [RHEA:16597]
  L-glutamine + H2O = L-glutamate + NH4(+) [RHEA:15889]
